adenosine ribonucleotides de novo biosynthesis

Organism: Zea mays CML247
Source: MaizeGDB_E2P2_CML247 E2P2 pathway table (computationally predicted pathway/genome database)

Reaction steps:
1. L-aspartate + IMP + GTP => adenylosuccinate + phosphate + GDP + 2 H+ (EC 6.3.4.4; ADENYLOSUCCINATE-SYNTHASE-RXN)
   enzyme: adenylosuccinate synthase, encoded by Zm00023ab006750, Zm00023ab055960
2. adenylosuccinate => AMP + fumarate (EC 4.3.2.2; AMPSYN-RXN)
   enzyme: adenylosuccinate lyase, encoded by Zm00023ab015810, Zm00023ab284400, Zm00023ab406610
3. ATP + AMP <=> 2 ADP (EC 2.7.4.3; ADENYL-KIN-RXN)
   enzyme: adenylate kinase, encoded by Zm00023ab002920, Zm00023ab068750, Zm00023ab068760, Zm00023ab137190, Zm00023ab140630, Zm00023ab142590, Zm00023ab163060, Zm00023ab182490, Zm00023ab268140, Zm00023ab268950, Zm00023ab314750, Zm00023ab381400, Zm00023ab388250, Zm00023ab423500, Zm00023ab446330

Genes (20): Zm00023ab006750, Zm00023ab055960, Zm00023ab015810, Zm00023ab284400, Zm00023ab406610, Zm00023ab002920, Zm00023ab068750, Zm00023ab068760, Zm00023ab137190, Zm00023ab140630, Zm00023ab142590, Zm00023ab163060, Zm00023ab182490, Zm00023ab268140, Zm00023ab268950, Zm00023ab314750, Zm00023ab381400, Zm00023ab388250, Zm00023ab423500, Zm00023ab446330

Identifier: PWY-7219
Pathway class: Purine Riboucleotide De Novo Biosynthesis
Linked pathways: IMP -> Inosine-5'-phosphate Biosynthesis; L-aspartate -> L-aspartate biosynthesis; ADP -> ATP biosynthesis -> adenosine deoxyribonucleotides de novo biosynthesis
Evidence in the reference record: experimental

Summary (from the reference record of this pathway):
The first purine nucleotide that is synthesized de novo is IMP (IMP). IMP is converted to adenylo-succinate by the enzyme adenylosuccinate synthetase, and the later is converted to the first adenosine nucleotide, AMP (AMP), by the action of adenylosuccinate lyase. AMP is phosphorylated to ADP and subsequently to ATP. The first reaction is catalyzed by adenylate kinase. Reactions that convert ADP to ATP are numerous and found in multiple pathways, including fueling pathways such as anaerobic respiration, TCA-cycle based aerobic respiration, fermentation, and glycolysis. However, a major source for this conversion is the ATP synthase complex, which is membrane bound and utilizes the proton gradient across membranes to phosphorylate ADP. This is the reaction depicted in this pathway. ADP can also be converted to the deoxy form. In bacterial systems genetic studies indicate that the majority of de novo purine biosynthetic genes are unlinked but may act as a single unit of regulation controlled by the `purR' repressor protein [PMID 2404765].
